# Nicotinate and nicotinamide metabolism - Pseudomonas cavernae
KEGG pathway pcav00760
Organism: Pseudomonas cavernae (Prokaryotes > Bacteria > other Gammaproteobacteria > Pseudomonas)
Genes are placed on KEGG's reference pathway by orthology. The organism may not use every step.
Only part of this genome's gene assignments is listed here.
Class: Metabolism > Metabolism of cofactors and vitamins

NAD biosynthesis, aspartate => quinolinate => NAD (module M00115, complete in this genome)
(1) L-Aspartate => Iminoaspartate. L-Aspartate + Oxygen <=> Iminoaspartate + Hydrogen peroxide (R00481, EC 1.4.3.16). Catalysed by L-aspartate oxidase: D3880_16840.
(2) Iminoaspartate => Quinolinate. Quinolinate + 2 H2O + Orthophosphate <=> Iminoaspartate + Glycerone phosphate (R04292, EC 2.5.1.72). Catalysed by quinolinate synthase: nadA (D3880_07270).
(3) Quinolinate => Nicotinate D-ribonucleotide. Nicotinate D-ribonucleotide + Diphosphate + CO2 <=> Quinolinate + 5-Phospho-alpha-D-ribose 1-diphosphate (R03348, EC 2.4.2.19). Catalysed by nicotinate-nucleotide pyrophosphorylase (carboxylating): D3880_18830.
(4) Nicotinate D-ribonucleotide <=> Deamino-NAD+. ATP + Nicotinate D-ribonucleotide <=> Diphosphate + Deamino-NAD+ (R03005, EC 2.7.7.18). Catalysed by nicotinate-nucleotide adenylyltransferase: D3880_19550.
(5) Deamino-NAD+ => NAD+. ATP + Deamino-NAD+ + L-Glutamine + H2O <=> AMP + Diphosphate + NAD+ + L-Glutamate (R00257, EC 6.3.5.1). Catalysed by NAD+ synthase (glutamine-hydrolysing): D3880_18955.

Further reactions
* Succinate semialdehyde => Succinate. Succinate semialdehyde + NAD+ + H2O <=> Succinate + NADH + H+ (R00713, EC 1.2.1.16). Catalysed by succinate-semialdehyde dehydrogenase / glutarate-semialdehyde dehydrogenase: D3880_00565, D3880_02265, D3880_16580.
* Succinate semialdehyde => Succinate. Succinate semialdehyde + NADP+ + H2O <=> Succinate + NADPH + H+ (R00714, EC 1.2.1.16, 1.2.1.79). Catalysed by succinate-semialdehyde dehydrogenase / glutarate-semialdehyde dehydrogenase: D3880_00565, D3880_02265, D3880_16580.
* Nicotinate D-ribonucleotide => Nicotinate D-ribonucleoside. Nicotinate D-ribonucleotide + H2O <=> Nicotinate D-ribonucleoside + Orthophosphate (R03346, EC 3.1.3.5). Catalysed by 5'-nucleotidase: D3880_09920; 5'/3'-nucleotidase: surE (D3880_06775), D3880_17165.
* Deamino-NAD+ => Nicotinate D-ribonucleotide. Deamino-NAD+ + H2O <=> AMP + Nicotinate D-ribonucleotide (R03004, EC 3.6.1.22, 3.6.1.9). Catalysed by NAD+ diphosphatase: D3880_10945; nucleoside triphosphate diphosphatase: D3880_07045.
* NAD+ => Nicotinamide D-ribonucleotide. NAD+ + H2O <=> AMP + Nicotinamide D-ribonucleotide (R00103, EC 3.6.1.22, 3.6.1.9). Catalysed by NAD+ diphosphatase: D3880_10945; nucleoside triphosphate diphosphatase: D3880_07045.
* Nicotinamide D-ribonucleotide <=> NAD+. ATP + Nicotinamide D-ribonucleotide <=> Diphosphate + NAD+ (R00137, EC 2.7.7.18). Catalysed by nicotinate-nucleotide adenylyltransferase: D3880_19550.
* NAD+ => NADP+. ATP + NAD+ <=> ADP + NADP+ (R00104, EC 2.7.1.23). Catalysed by NAD+ kinase: D3880_14535.
* NAD+ <=> NADP+. NADPH + NAD+ <=> NADP+ + NADH (R00112, EC 1.6.1.1). Catalysed by NAD(P) transhydrogenase: D3880_14160.
* NAD+ => Nicotinamide. NAD+ + Histone N6-acetyl-L-lysine + H2O <=> Nicotinamide + Histone-L-lysine + O-Acetyl-ADP-ribose + H+ (R10633, EC 2.3.1.286). Catalysed by NAD-dependent protein deacetylase/lipoamidase: D3880_15665.
* NAD+ => Nicotinamide. NAD+ + Protein N6-acetyl-L-lysine + H2O <=> Nicotinamide + Protein lysine + O-Acetyl-ADP-ribose + H+ (R10634, EC 2.3.1.286). Catalysed by NAD-dependent protein deacetylase/lipoamidase: D3880_15665.
* NAD+ <=> NADP+. NADPH + NAD+ + H+ <=> NADP+ + NADH + H+ (R13176, EC 7.1.1.1). Catalysed by proton-translocating NAD(P)+ transhydrogenase subunit alpha: D3880_00720, D3880_00725; proton-translocating NAD(P)+ transhydrogenase subunit beta: D3880_00730.
* Nicotinamide D-ribonucleotide => Nicotinate D-ribonucleotide. Nicotinamide D-ribonucleotide + H2O <=> Nicotinate D-ribonucleotide + Ammonia (R02322, EC 3.5.1.42). Catalysed by nicotinamide-nucleotide amidase: D3880_06805.
* Nicotinamide D-ribonucleotide => Nicotinamide-beta-riboside. Nicotinamide D-ribonucleotide + H2O <=> Nicotinamide-beta-riboside + Orthophosphate (R02323, EC 3.1.3.5). Catalysed by 5'-nucleotidase: D3880_09920; 5'/3'-nucleotidase: surE, D3880_17165.

Modules complete in this genome
* NAD biosynthesis, aspartate => quinolinate => NAD (M00115)
